MapMan bin: RNA processing > organelle machinery > RNA modification > tRNA modification > GTPase (TrmE)
Species: Medicago truncatula
Database: MapMan bin assignment (PLAZA 5.0)
Identifier: 16.11.3.1.2
Parent bin: RNA processing > organelle machinery > RNA modification > tRNA modification

Genes assigned to this bin (1):
- Medtr3g073790
